# Phosphotransferase system (PTS) - Haloquadratum walsbyi C23
KEGG pathway hwc02060
Organism: Haloquadratum walsbyi C23 (Prokaryotes > Archaea > Methanobacteriota > Haloquadratum)
Projected from a reference pathway through KEGG orthologs, so not all of it need apply to this organism.
Class: Environmental Information Processing > Membrane transport

Interactions and regulation (reference wiring, genes placed by orthology):
* Key: -> activation, -| inhibition, => induced expression, =| repressed expression, --- binding, -+- dissociation, ..> indirect effect, -/- lost interaction, ... state change.
* ptsI -> ptsH (phosphorylation)

Genes:
* ptsI (Hqrw_3060): phosphotransferase system component I [K08483; EC 2.7.3.9]
* ptsH (Hqrw_3059): phosphocarrier protein HPr [K02784]
